Organism: Mesorhizobium loti MAFF303099
Category: Metabolite Pathway / Metabolic
Propagated by homology from SMP0002110

Description:
Sedoheptulose bisphospate bypass pathway demonstrates a series of reaction that form D-Erythrose 4-phosphate for pentose phosphate pathway and glycerone phosphate for glycolysis and pyruvate dehydrogenase pathway. D-Sedoheptulose 7-phosphate is obtained from pentose phosphate pathway, which later converted to sedoheptulose 1,7-bisphosphate via 6-phosphofructokinase-1. Fructose-bisphosphate aldolase class 2 catalyzes sedoheptulose 1,7-bisphosphate to form D-Erythrose 4-phosphate and pyruvate dehydrogenase.

Compounds and other labels in the diagram:
Adenosine diphosphate; Adenosine triphosphate; D-Erythrose 4-phosphate; D-Sedoheptulose 7-phosphate; Glycerone phosphate; Hydrogen Ion; Phosphate; Sedoheptulose 1,7-bisphosphate

Pathway: Sedoheptulose Bisphosphate Bypass (SMP0485833)